Carbohydrates and related molecules in Desulfuribacillus alkaliarsenatis AHT28
Subsystem of EMBL GEMs Desulfuribacillus alkaliarsenatis AHT28, a genome-scale metabolic model of Desulfuribacillus alkaliarsenatis AHT28. It holds 4 reactions and 4 genes.
The model file names no subsystems; reactions are grouped by the subsystem or pathway that their identifiers have in BiGG, VMH, KEGG or MetaCyc, so a group may be only a fragment of its pathway.

1. Glyoxalate carboligase (GLXCBL), EC 4.1.1.47
   2 Glyoxylate + H+ => CO2 + 2 Hydroxy 3 oxopropanoate  (cytosol)

2. 2 hydroxy 3 oxopropionate reductase  NAD (HOXPRx), EC 1.1.1, 1.1.1.60
   (R)-Glycerate + Nicotinamide adenine dinucleotide <=> H+ + Nicotinamide adenine dinucleotide - reduced + 2 Hydroxy 3 oxopropanoate  (cytosol)
   Genes: WP_069643152.1

3. Methyl cis aconitase (MCA)
   2-Methylcitrate <=> Methylisocitrate  (cytosol)

4. Succinate dehydrogenase (SUCD5_BS)
   Flavin adenine dinucleotide reduced [cytosol] + 2 H+ [extracellular space] + Menaquinone 7 [cytosol] => Flavin adenine dinucleotide oxidized [cytosol] + 2 H+ [cytosol] + Menaquinol 7 [cytosol]
   Genes: WP_069641757.1 and WP_069641758.1 and WP_069641759.1